# Carbohydrate metabolism > starch metabolism > degradation > dephosphorylation > alpha-amylase-binding scaffold protein (LSF1)

Organism: Secale cereale
Source: MapMan bin assignment (PLAZA 5.0)

Genes assigned to this bin (1):
- GWHGASIY005528

Identifier: 3.2.3.2.3
Parent bin: Carbohydrate metabolism > starch metabolism > degradation > dephosphorylation
